Organism: Coniella lustricola. Proteins placed by automatic annotation (unreviewed entries).

Sub-pathway: (R)-lactate from methylglyoxal
Step 1 of 2: lactoylglutathione lyase (EC 4.4.1.5). Genes: BD289DRAFT_444972 (A0A2T2ZVC7)
  (R)-S-lactoylglutathione = methylglyoxal + glutathione [RHEA:19069]
Step 2 of 2: hydroxyacylglutathione hydrolase (EC 3.1.2.6). Genes: BD289DRAFT_459357 (A0A2T3AF09)
  an S-(2-hydroxyacyl)glutathione + H2O = a 2-hydroxy carboxylate + glutathione + H(+) [RHEA:21864]

Pathway: methylglyoxal degradation (secondary metabolite metabolism) in Coniella lustricola.
